Organism: Polynucleobacter arcticus. Proteins placed by automatic annotation (unreviewed entries).

Member: glycerol-3-phosphate dehydrogenase [NAD(P)(+)] (EC 1.1.1.94); glycerol-3-phosphate dehydrogenase (NAD(+)) (EC 1.1.1.8). Genes: gpsA (DN92_09910, A0A6M9PR85)
  sn-glycerol 3-phosphate + NAD(+) = dihydroxyacetone phosphate + NADH + H(+) [RHEA:11092]
  sn-glycerol 3-phosphate + NADP(+) = dihydroxyacetone phosphate + NADPH + H(+) [RHEA:11096]

Pathway: glycerophospholipid metabolism (membrane lipid metabolism) in Polynucleobacter arcticus.
